Cyanoamino acid metabolism - Hymenobacter nivis
KEGG pathway hnv00460
Organism: Hymenobacter nivis (Prokaryotes > Bacteria > Bacteroidota > Hymenobacter)
Derived from the reference map by orthology, which does not show that the pathway is active here.
Only part of this genome's gene assignments is listed here.
Class: Metabolism > Metabolism of other amino acids

## Reactions
- 3-Cyano-L-alanine => gamma-Glutamyl-beta-cyanoalanine. 3-Cyano-L-alanine + L-Glutamate <=> gamma-Glutamyl-beta-cyanoalanine + H2O (R03970, EC 2.3.2.2). Catalysed by gamma-glutamyltranspeptidase / glutathione hydrolase: ggt (DDQ68_10140).
- 3-Aminopropiononitrile => gamma-Glutamyl-beta-aminopropiononitrile. 3-Aminopropiononitrile + L-Glutamate <=> gamma-Glutamyl-beta-aminopropiononitrile + H2O (R03971, EC 2.3.2.2). Catalysed by gamma-glutamyltranspeptidase / glutathione hydrolase: ggt.
- Dhurrin => (S)-4-Hydroxymandelonitrile. Dhurrin + H2O <=> (S)-4-Hydroxymandelonitrile + beta-D-Glucose (R10035, EC 3.2.1.21). Catalysed by beta-glucosidase: DDQ68_06175, DDQ68_06610; beta-glucosidase: DDQ68_06885.
- Glycine <=> L-Serine. 5,10-Methylenetetrahydrofolate + Glycine + H2O <=> Tetrahydrofolate + L-Serine (R00945, EC 2.1.2.1). Catalysed by glycine hydroxymethyltransferase: glyA (DDQ68_14650).
- Prunasin => Mandelonitrile. Prunasin + H2O <=> Mandelonitrile + D-Glucose (R02558, EC 3.2.1.21). Catalysed by beta-glucosidase: DDQ68_06175, DDQ68_06610; beta-glucosidase: DDQ68_06885.
- Amygdalin => Prunasin. Prunasin + D-Glucose <=> Amygdalin + H2O (R02985, EC 3.2.1.21). Catalysed by beta-glucosidase: DDQ68_06175, DDQ68_06610; beta-glucosidase: DDQ68_06885.
- Lotaustralin => (2R)-2-Hydroxy-2-methylbutanenitrile. Lotaustralin + H2O <=> (2R)-2-Hydroxy-2-methylbutanenitrile + beta-D-Glucose (R10039, EC 3.2.1.21). Catalysed by beta-glucosidase: DDQ68_06175, DDQ68_06610; beta-glucosidase: DDQ68_06885.
- Linamarin => Acetone cyanohydrin. Linamarin + H2O <=> Acetone cyanohydrin + beta-D-Glucose (R10040, EC 3.2.1.21). Catalysed by beta-glucosidase: DDQ68_06175, DDQ68_06610; beta-glucosidase: DDQ68_06885.
